Siroheme biosynthesis in Cohnella lupini

Class: Porphyrin-containing compound metabolism. Proteins placed by automatic annotation (unreviewed entries).

Sub-pathway: sirohydrochlorin from precorrin-2
Step 1 of 1: precorrin-2 dehydrogenase (EC 1.3.1.76). Genes: DFP95_103342 (A0A3D9IRE8)
  precorrin-2 + NAD(+) = sirohydrochlorin + NADH + 2 H(+) [RHEA:15613]
